Organism: Amborella trichopoda
Source: AmborellaCyc enzyme list, placed on PMN pathways by enzyme name (computationally predicted pathway/genome database)

Reactions in order:
1. 2 (2E,6E)-farnesyl diphosphate + NAD(P)H + H+ <=> squalene + 2 diphosphate + NAD(P)+ (EC 2.5.1.21)
   enzyme: squalene synthase, encoded by V1.0_SCAFFOLD00003.229
2. squalene + dioxygen + a reduced [NADPH-hemoprotein reductase] => (3S)-2,3-epoxy-2,3-dihydrosqualene + H2O + an oxidized [NADPH-hemoprotein reductase] (EC 1.14.14.17)
   enzyme: squalene,NADPH:oxygen oxidoreductase (2,3-epoxidizing), encoded by V1.0_SCAFFOLD00065.14

Genes (2): V1.0_SCAFFOLD00003.229, V1.0_SCAFFOLD00065.14

Pathway name: epoxysqualene biosynthesis

Identifier: PWY-5670
Pathway class: Fatty Acid and Lipid Biosynthesis; Triterpenoid Biosynthesis
Part of: plant sterol biosynthesis II; phytosterol biosynthesis (plants)
Linked pathways: (2E,6E)-farnesyl diphosphate -> trans, trans-farnesyl diphosphate biosynthesis
Evidence in the reference record: computational

Summary (from the reference record of this pathway):
squalene is a naturally occurring polyprenyl compound primarily known for its key role as an intermediate in sterol biosynthesis. The name originates from the scientific name for the shark (Squalus spp.), since shark liver oil is considered the richest source of squalene. However, squalene is abundant in many plant oils, including olive oil, palm oil, wheat-germ oil, amaranth oil, and rice bran oil. Squalene is structurally similar to β-carotene, and is produced in two steps from two molecules of (2E,6E)-farnesyl diphosphate which are joined and reduced by the enzyme squalene synthase. After its biosynthesis, squalene can be transported to other areas of the body for incorporation into tissues (in humans, about 60 percent of dietary squalene is absorbed and transported in serum to be distributed ubiquitously in different tissues, with the greatest concentration in the skin [PMID 9988781]) or it can be further metabolized by the enzyme squalene monooxygenase, generating (3S)-2,3-epoxy-2,3-dihydrosqualene. The fate of (3S)-2,3-epoxy-2,3-dihydrosqualene is different in different organisms. In animals and fungi it is substrate for lanosterol synthase, an enzyme that generates lanosterol, a main gateway for the synthesis of all other sterols in these organisms, including cholesterol (see cholesterol biosynthesis I). In plants (3S)-2,3-epoxy-2,3-dihydrosqualene is processed by cycloartenol synthase, which generates cycloartenol. This compound is then converted to many different sterol compounds (see phytosterol biosynthesis (plants)). Sterol biosynthesis by prokaryotic organisms is very rare. However, steroid precursors including lanosterol and cycloartenol were isolated from several prokaryotes, including Stigmatella aurantiaca [PMID 12519197], Nannocystis exedens, Gemmata obscuriglobus [PMID 14660793] and Methylosphaera hansonii [PMID 10802170]. In addtions, genes encoding the enzymes sqalene epoxidase and lanosterol synthase have been cloned from Methylococcus capsulatus [PMID 17928701].
